# Valine, leucine and isoleucine degradation - Reinekea forsetii
KEGG pathway rfo00280
Organism: Reinekea forsetii (Prokaryotes > Bacteria > other Gammaproteobacteria > Reinekea)
Genes are placed on KEGG's reference pathway by orthology. The organism may not use every step.
Class: Metabolism > Amino acid metabolism

[Reactions]
- L-Leucine <=> 4-Methyl-2-oxopentanoate. L-Leucine + 2-Oxoglutarate <=> 4-Methyl-2-oxopentanoate + L-Glutamate (R01090, EC 2.6.1.42). Catalysed by branched-chain amino acid aminotransferase: REIFOR_00470.
- Enzyme N6-(dihydrolipoyl)lysine => Enzyme N6-(lipoyl)lysine. Enzyme N6-(dihydrolipoyl)lysine + NAD+ <=> Enzyme N6-(lipoyl)lysine + NADH + H+ (R07618, EC 1.8.1.4). Catalysed by dihydrolipoyl dehydrogenase: REIFOR_01566, REIFOR_01880.
- 2-Methylbut-2-enoyl-CoA => (2S,3S)-3-Hydroxy-2-methylbutanoyl-CoA. (2S,3S)-3-Hydroxy-2-methylbutanoyl-CoA <=> 2-Methylbut-2-enoyl-CoA + H2O (R04204, EC 4.2.1.17). Catalysed by 3-hydroxyacyl-CoA dehydrogenase / enoyl-CoA hydratase / 3-hydroxybutyryl-CoA epimerase / enoyl-CoA isomerase: REIFOR_01555.
- (2S,3S)-3-Hydroxy-2-methylbutanoyl-CoA <=> 2-Methylacetoacetyl-CoA. (2S,3S)-3-Hydroxy-2-methylbutanoyl-CoA + NAD+ <=> 2-Methylacetoacetyl-CoA + NADH + H+ (R04203, EC 1.1.1.35). Catalysed by 3-hydroxyacyl-CoA dehydrogenase / enoyl-CoA hydratase / 3-hydroxybutyryl-CoA epimerase / enoyl-CoA isomerase: REIFOR_01555.
- 2-Methylacetoacetyl-CoA => Propanoyl-CoA + Acetyl-CoA. Propanoyl-CoA + Acetyl-CoA <=> CoA + 2-Methylacetoacetyl-CoA (R00927, EC 2.3.1.16). Catalysed by acetyl-CoA acyltransferase: REIFOR_01556.
- Acetyl-CoA <=> Acetoacetyl-CoA. 2 Acetyl-CoA <=> CoA + Acetoacetyl-CoA (R00238, EC 2.3.1.16, 2.3.1.9). Catalysed by acetyl-CoA C-acetyltransferase: REIFOR_01502; acetyl-CoA acyltransferase: REIFOR_01556.
- Acetyl-CoA + Acetoacetyl-CoA => (S)-3-Hydroxy-3-methylglutaryl-CoA. (S)-3-Hydroxy-3-methylglutaryl-CoA + CoA <=> Acetyl-CoA + H2O + Acetoacetyl-CoA (R01978, EC 2.3.3.10). Catalysed by hydroxymethylglutaryl-CoA synthase: REIFOR_01138.
- 2-Methylprop-2-enoyl-CoA => (S)-3-Hydroxyisobutyryl-CoA. 2-Methylprop-2-enoyl-CoA + H2O <=> (S)-3-Hydroxyisobutyryl-CoA (R04224, EC 4.2.1.17). Catalysed by 3-hydroxyacyl-CoA dehydrogenase / enoyl-CoA hydratase / 3-hydroxybutyryl-CoA epimerase / enoyl-CoA isomerase: REIFOR_01555.
- (S)-3-Hydroxyisobutyrate <=> (S)-Methylmalonate semialdehyde. (S)-3-Hydroxyisobutyrate + NAD+ <=> (S)-Methylmalonate semialdehyde + NADH + H+ (R05066, EC 1.1.1.31). Catalysed by 3-hydroxyisobutyrate dehydrogenase: REIFOR_01350, REIFOR_01056.
- (S)-Methylmalonate semialdehyde => Methylmalonate. (S)-Methylmalonate semialdehyde + NAD+ + H2O <=> Methylmalonate + NADH + H+ (R03869, EC 1.2.1.3). Catalysed by aldehyde dehydrogenase (NAD+): REIFOR_01351.
- 3-Methylcrotonyl-CoA <=> 3-Hydroxyisovaleryl-CoA. 3-Hydroxyisovaleryl-CoA <=> 3-Methylcrotonyl-CoA + H2O (R04137, EC 4.2.1.17). Catalysed by 3-hydroxyacyl-CoA dehydrogenase / enoyl-CoA hydratase / 3-hydroxybutyryl-CoA epimerase / enoyl-CoA isomerase: REIFOR_01555.
- Acetoacetate => Acetoacetyl-CoA. ATP + Acetoacetate + CoA <=> AMP + Diphosphate + Acetoacetyl-CoA (R01357, EC 6.2.1.16). Catalysed by acetoacetyl-CoA synthetase: REIFOR_03114.
- L-Valine <=> 3-Methyl-2-oxobutanoic acid. L-Valine + 2-Oxoglutarate <=> 3-Methyl-2-oxobutanoic acid + L-Glutamate (R01214, EC 2.6.1.42). Catalysed by branched-chain amino acid aminotransferase: REIFOR_00470.
- 2-Methyl-3-oxopropanoate => Propanoyl-CoA. 2-Methyl-3-oxopropanoate + CoA + NAD+ <=> Propanoyl-CoA + CO2 + NADH + H+ (R00922, EC 1.2.1.27). Catalysed by malonate-semialdehyde dehydrogenase (acetylating) / methylmalonate-semialdehyde dehydrogenase: REIFOR_03280.
- L-Isoleucine <=> (S)-3-Methyl-2-oxopentanoic acid. L-Isoleucine + 2-Oxoglutarate <=> (S)-3-Methyl-2-oxopentanoic acid + L-Glutamate (R02199, EC 2.6.1.42). Catalysed by branched-chain amino acid aminotransferase: REIFOR_00470.
- L-3-Aminoisobutanoate <=> (S)-Methylmalonate semialdehyde. L-Alanine + (S)-Methylmalonate semialdehyde <=> Pyruvate + L-3-Aminoisobutanoate (R04187, EC 2.6.1.18). Catalysed by beta-alanine--pyruvate transaminase: REIFOR_00601.
